A KEGG organism pathway
Organism: Halanaeroarchaeum sulfurireducens HSR2 (Prokaryotes > Archaea > Methanobacteriota > Halanaeroarchaeum)
The steps and any description are KEGG's general ones. This genome's genes are matched to them by orthology.

## Reaction sequence 1
Step 1: L-Aspartate => Iminoaspartate. L-Aspartate + Oxygen <=> Iminoaspartate + Hydrogen peroxide (R00481, EC 1.4.3.16). Catalysed by L-aspartate oxidase: nadB (HLASF_1033).
Step 2: Iminoaspartate => Quinolinate. Quinolinate + 2 H2O + Orthophosphate <=> Iminoaspartate + Glycerone phosphate (R04292, EC 2.5.1.72). Catalysed by quinolinate synthase: nadA (HLASF_1034).
Step 3: Quinolinate => Nicotinate D-ribonucleotide. Nicotinate D-ribonucleotide + Diphosphate + CO2 <=> Quinolinate + 5-Phospho-alpha-D-ribose 1-diphosphate (R03348, EC 2.4.2.19). Catalysed by nicotinate-nucleotide pyrophosphorylase (carboxylating): nadC (HLASF_1032).
Step 4: Nicotinate D-ribonucleotide <=> Deamino-NAD+. ATP + Nicotinate D-ribonucleotide <=> Diphosphate + Deamino-NAD+ (R03005, EC 2.7.7.1). Catalysed by nicotinamide-nucleotide adenylyltransferase: nadM (HLASF_0616).
Step 5: Deamino-NAD+ => NAD+. ATP + Deamino-NAD+ + Ammonia <=> AMP + Diphosphate + NAD+ (R00189, EC 6.3.1.5). Catalysed by NAD+ synthase: nadE1 (HLASF_0082), nadE (HLASF_1971).

## Further reactions
  Nicotinate D-ribonucleotide <=> Nicotinate. Nicotinate D-ribonucleotide + Diphosphate + ADP + Orthophosphate <=> Nicotinate + 5-Phospho-alpha-D-ribose 1-diphosphate + ATP + H2O + H+ (R01724, EC 6.3.4.21). Catalysed by nicotinate phosphoribosyltransferase: pncB1 (HLASF_0265), pncB2 (HLASF_0312).
  Nicotinate D-ribonucleotide => Nicotinate D-ribonucleoside. Nicotinate D-ribonucleotide + H2O <=> Nicotinate D-ribonucleoside + Orthophosphate (R03346, EC 3.1.3.5). Catalysed by 5'/3'-nucleotidase: surE2 (HLASF_1644).
  Nicotinamide D-ribonucleotide <=> NAD+. ATP + Nicotinamide D-ribonucleotide <=> Diphosphate + NAD+ (R00137, EC 2.7.7.1). Catalysed by nicotinamide-nucleotide adenylyltransferase: nadM.
  NAD+ => NADP+. ATP + NAD+ <=> ADP + NADP+ (R00104, EC 2.7.1.23). Catalysed by NAD+ kinase: nadF (HLASF_0826), ppnK (HLASF_1933).
  NAD+ => Nicotinamide. NAD+ + Histone N6-acetyl-L-lysine + H2O <=> Nicotinamide + Histone-L-lysine + O-Acetyl-ADP-ribose + H+ (R10633, EC 2.3.1.286). Catalysed by NAD-dependent protein deacetylase/lipoamidase: HLASF_1062.
  NAD+ => Nicotinamide. NAD+ + Protein N6-acetyl-L-lysine + H2O <=> Nicotinamide + Protein lysine + O-Acetyl-ADP-ribose + H+ (R10634, EC 2.3.1.286). Catalysed by NAD-dependent protein deacetylase/lipoamidase: HLASF_1062.
  Nicotinamide D-ribonucleotide => Nicotinate D-ribonucleotide. Nicotinamide D-ribonucleotide + H2O <=> Nicotinate D-ribonucleotide + Ammonia (R02322, EC 3.5.1.42). Catalysed by nicotinamide-nucleotide amidase: HLASF_0667.
  Nicotinamide D-ribonucleotide => Nicotinamide-beta-riboside. Nicotinamide D-ribonucleotide + H2O <=> Nicotinamide-beta-riboside + Orthophosphate (R02323, EC 3.1.3.5). Catalysed by 5'/3'-nucleotidase: surE2.

Name of this pathway: Nicotinate and nicotinamide metabolism - Halanaeroarchaeum sulfurireducens HSR2
KEGG pathway hsu00760
Class: Metabolism > Metabolism of cofactors and vitamins
